A KEGG organism pathway
Organism: Ruminiclostridium cellulolyticum (Prokaryotes > Bacteria > Clostridia > Ruminiclostridium)
Derived from the reference map by orthology, which does not show that the pathway is active here.

[Reaction sequence 1]
1) L-Aspartate => 4-Phospho-L-aspartate. ATP + L-Aspartate <=> ADP + 4-Phospho-L-aspartate (R00480, EC 2.7.2.4). Catalysed by aspartate kinase: Ccel_0528.
2) 4-Phospho-L-aspartate => L-Aspartate 4-semialdehyde. L-Aspartate 4-semialdehyde + Orthophosphate + NADP+ <=> 4-Phospho-L-aspartate + NADPH + H+ (R02291, EC 1.2.1.11). Catalysed by aspartate-semialdehyde dehydrogenase: Ccel_2591.
3) L-Aspartate 4-semialdehyde => (2S,4S)-4-Hydroxy-2,3,4,5-tetrahydrodipicolinate. L-Aspartate 4-semialdehyde + Pyruvate <=> (2S,4S)-4-Hydroxy-2,3,4,5-tetrahydrodipicolinate + H2O (R10147, EC 4.3.3.7). Catalysed by 4-hydroxy-tetrahydrodipicolinate synthase: Ccel_1611, Ccel_0526.
4) (2S,4S)-4-Hydroxy-2,3,4,5-tetrahydrodipicolinate => 2,3,4,5-Tetrahydrodipicolinate. 2,3,4,5-Tetrahydrodipicolinate + NAD+ + H2O <=> (2S,4S)-4-Hydroxy-2,3,4,5-tetrahydrodipicolinate + NADH + H+ (R04198, EC 1.17.1.8). Catalysed by 4-hydroxy-tetrahydrodipicolinate reductase: Ccel_0519, Ccel_0525. Alternatively: 2,3,4,5-Tetrahydrodipicolinate + NADP+ + H2O <=> (2S,4S)-4-Hydroxy-2,3,4,5-tetrahydrodipicolinate + NADPH + H+ (R04199, EC 1.17.1.8). Catalysed by 4-hydroxy-tetrahydrodipicolinate reductase: Ccel_0519, Ccel_0525.
5) 2,3,4,5-Tetrahydrodipicolinate => L-2-Amino-6-oxoheptanedioate. L-2-Amino-6-oxoheptanedioate <=> 2,3,4,5-Tetrahydrodipicolinate + H2O (R04336). Non-enzymatic.
6) L-2-Amino-6-oxoheptanedioate <=> meso-2,6-Diaminoheptanedioate. meso-2,6-Diaminoheptanedioate + NADP+ + H2O <=> L-2-Amino-6-oxoheptanedioate + Ammonia + NADPH + H+ (R02755, EC 1.4.1.16). Catalysed by diaminopimelate dehydrogenase: Ccel_2533.
7) meso-2,6-Diaminoheptanedioate => L-Lysine. meso-2,6-Diaminoheptanedioate <=> L-Lysine + CO2 (R00451, EC 4.1.1.20). Catalysed by diaminopimelate decarboxylase: Ccel_2511, Ccel_2534, Ccel_3255.

[Further reactions]
  2-Oxoglutarate + Acetyl-CoA => (R)-2-Hydroxybutane-1,2,4-tricarboxylate. Acetyl-CoA + H2O + 2-Oxoglutarate <=> (R)-2-Hydroxybutane-1,2,4-tricarboxylate + CoA (R00271, EC 2.3.3.14). Catalysed by methanogen homocitrate synthase: Ccel_1624.
  N-Succinyl-2-L-amino-6-oxoheptanedioate <=> N-Succinyl-LL-2,6-diaminoheptanedioate. N-Succinyl-LL-2,6-diaminoheptanedioate + 2-Oxoglutarate <=> N-Succinyl-2-L-amino-6-oxoheptanedioate + L-Glutamate (R04475, EC 2.6.1.17). Catalysed by acetylornithine/N-succinyldiaminopimelate aminotransferase: Ccel_1612, Ccel_2912.
  meso-2,6-Diaminoheptanedioate => UDP-N-acetylmuramoyl-L-alanyl-gamma-D-glutamyl-meso-2,6-diaminopimelate. ATP + UDP-N-acetylmuramoyl-L-alanyl-D-glutamate + meso-2,6-Diaminoheptanedioate <=> ADP + Orthophosphate + UDP-N-acetylmuramoyl-L-alanyl-gamma-D-glutamyl-meso-2,6-diaminopimelate (R02788, EC 6.3.2.13). Catalysed by UDP-N-acetylmuramoyl-L-alanyl-D-glutamate--2,6-diaminopimelate ligase: Ccel_0479.
  UDP-N-acetylmuramoyl-L-alanyl-gamma-D-glutamyl-meso-2,6-diaminopimelate => UDP-N-acetylmuramoyl-L-alanyl-D-glutamyl-6-carboxy-L-lysyl-D-alanyl-D-alanine. ATP + UDP-N-acetylmuramoyl-L-alanyl-gamma-D-glutamyl-meso-2,6-diaminopimelate + D-Alanyl-D-alanine <=> ADP + Orthophosphate + UDP-N-acetylmuramoyl-L-alanyl-D-glutamyl-6-carboxy-L-lysyl-D-alanyl-D-alanine (R04617, EC 6.3.2.10). Catalysed by UDP-N-acetylmuramoyl-tripeptide--D-alanyl-D-alanine ligase: Ccel_0480.
  L-Homoserine <=> L-Aspartate 4-semialdehyde. L-Homoserine + NAD+ <=> L-Aspartate 4-semialdehyde + NADH + H+ (R01773, EC 1.1.1.3). Catalysed by homoserine dehydrogenase: Ccel_1452.
  L-Homoserine <=> L-Aspartate 4-semialdehyde. L-Homoserine + NADP+ <=> L-Aspartate 4-semialdehyde + NADPH + H+ (R01775, EC 1.1.1.3). Catalysed by homoserine dehydrogenase: Ccel_1452.

Name of this pathway: Lysine biosynthesis - Ruminiclostridium cellulolyticum
KEGG pathway cce00300
Class: Metabolism > Amino acid metabolism

[Modules complete in this genome]
  Lysine biosynthesis, DAP dehydrogenase pathway, aspartate => lysine (M00526)
